Pathway: Protein export - Chryseobacterium nepalense
KEGG pathway cnp03060
Organism: Chryseobacterium nepalense (Prokaryotes > Bacteria > Bacteroidota > Chryseobacterium)
The steps and any description are KEGG's general ones. This genome's genes are matched to them by orthology.
Class: Genetic Information Processing > Folding, sorting and degradation

The protein export is the active transport of proteins from the cytoplasm to the exterior of the cell, or to the periplasmic compartment in Gram-negative bacteria. The sec dependent pathway is the general protein export system that transports newly synthesized proteins into or across the cell membrane. The translocation channel is formed from a conserved trimeric membrane protein complex, called the Sec61/SecY complex. The twin-arginine translocation (Tat) pathway is another protein transport system that transports folded proteins in bacteria, archaea, and chloroplasts. Many Tat systems comprise three functionally different membrane proteins, TatA, TatB, and TatC, but TatA and TatE seem to have overlapping functions, with TatA having by far the more important role.

## Genes
- secY (M0D58_13250): preprotein translocase subunit SecY [K03076]
- secE (M0D58_08740): preprotein translocase subunit SecE [K03073]
- secG (M0D58_07015): preprotein translocase subunit SecG [K03075]
- secD (M0D58_00290): protein translocase subunit SecD [K12257]
- yajC (M0D58_09060): preprotein translocase subunit YajC [K03210]
- yidC (M0D58_08410): membrane protein insertase YidC [K03217]
- secA (M0D58_11755): preprotein translocase subunit SecA [K03070; EC 7.4.2.8]
- ffh (M0D58_03600): signal recognition particle protein [K03106; EC 3.6.5.4]
- ffs (M0D58_03360): signal recognition particle sRNA small type [K01983]
- ftsY (M0D58_14860): signal recognition particle-docking protein FtsY [K03110]
- M0D58_13690: twin-arginine translocase TatA/TatE family subunit [K03116]
- M0D58_00315: twin-arginine translocase TatA/TatE family subunit [K03117]
- tatC (M0D58_03925): twin-arginine translocase subunit TatC [K03118]
- lepB (M0D58_06410): signal peptidase I [K03100; EC 3.4.21.89]
- lepB (M0D58_06415): signal peptidase I [K03100; EC 3.4.21.89]
- M0D58_09860: lipoprotein signal peptidase [K03101; EC 3.4.23.36]
